Pathway: Lipoic acid metabolism - Limnochorda pilosa
KEGG pathway lpil00785
Organism: Limnochorda pilosa (Prokaryotes > Bacteria > other Bacillota > Limnochorda)
The steps and any description are KEGG's general ones. This genome's genes are matched to them by orthology.
Class: Metabolism > Metabolism of cofactors and vitamins

## Pyruvate oxidation, pyruvate => acetyl-CoA (module M00307, complete in this genome)
1. Pyruvate + Thiamin diphosphate => 2-(alpha-Hydroxyethyl)thiamine diphosphate. Pyruvate + Thiamin diphosphate <=> 2-(alpha-Hydroxyethyl)thiamine diphosphate + CO2 (R00014, EC 1.2.4.1). Catalysed by pyruvate dehydrogenase E1 component subunit alpha: LIP_0202; pyruvate dehydrogenase E1 component subunit beta: LIP_0201.
2. 2-(alpha-Hydroxyethyl)thiamine diphosphate + Enzyme N6-(lipoyl)lysine <=> [Dihydrolipoyllysine-residue acetyltransferase] S-acetyldihydrolipoyllysine + Thiamin diphosphate (R03270, EC 1.2.4.1). Catalysed by pyruvate dehydrogenase E1 component subunit alpha: LIP_0202; pyruvate dehydrogenase E1 component subunit beta: LIP_0201.
3. [Dihydrolipoyllysine-residue acetyltransferase] S-acetyldihydrolipoyllysine => Acetyl-CoA + Enzyme N6-(dihydrolipoyl)lysine. Acetyl-CoA + Enzyme N6-(dihydrolipoyl)lysine <=> CoA + [Dihydrolipoyllysine-residue acetyltransferase] S-acetyldihydrolipoyllysine (R02569, EC 2.3.1.12). Catalysed by pyruvate dehydrogenase E2 component (dihydrolipoyllysine-residue acetyltransferase): LIP_0200.
* Alternative to steps 1-3: Pyruvate => Acetyl-CoA. Pyruvate + CoA + NAD+ <=> Acetyl-CoA + CO2 + NADH + H+ (R00209, EC 1.2.1.104). Catalysed by pyruvate dehydrogenase E1 component subunit alpha: LIP_0202; pyruvate dehydrogenase E1 component subunit beta: LIP_0201; dihydrolipoyl dehydrogenase: LIP_0199; pyruvate dehydrogenase E2 component (dihydrolipoyllysine-residue acetyltransferase): LIP_0200. Alternatively: 2 Reduced ferredoxin + Acetyl-CoA + CO2 + 2 H+ <=> 2 Oxidized ferredoxin + Pyruvate + CoA (R01196, EC 1.2.7.1). Catalysed by pyruvate ferredoxin oxidoreductase alpha subunit: LIP_0017; pyruvate ferredoxin oxidoreductase gamma subunit: LIP_0016.
4. Enzyme N6-(dihydrolipoyl)lysine <=> Enzyme N6-(lipoyl)lysine. Enzyme N6-(dihydrolipoyl)lysine + NAD+ <=> Enzyme N6-(lipoyl)lysine + NADH + H+ (R07618, EC 1.8.1.4). Catalysed by dihydrolipoyl dehydrogenase: LIP_0199.

## Glycine cleavage system (module M00621, complete in this genome)
1. Glycine + Lipoylprotein <=> [Protein]-S8-aminomethyldihydrolipoyllysine + CO2 (R03425, EC 1.4.4.2). Catalysed by glycine cleavage system P protein (glycine dehydrogenase) subunit 1: LIP_3637; glycine cleavage system P protein (glycine dehydrogenase) subunit 2: LIP_3636.
2. [Protein]-S8-aminomethyldihydrolipoyllysine + Tetrahydrofolate <=> Dihydrolipoylprotein + 5,10-Methylenetetrahydrofolate + Ammonia (R04125, EC 2.1.2.10). Catalysed by glycine cleavage system T protein (aminomethyltransferase): LIP_3639.
3. Dihydrolipoylprotein <=> Lipoylprotein. Dihydrolipoylprotein + NAD+ <=> Lipoylprotein + NADH + H+ (R03815, EC 1.8.1.4). Catalysed by dihydrolipoyl dehydrogenase: LIP_0199.
4. From the substrate of step 2: Glycine + Tetrahydrofolate => Ammonia + 5,10-Methylenetetrahydrofolate. Glycine + Tetrahydrofolate + NAD+ <=> 5,10-Methylenetetrahydrofolate + Ammonia + CO2 + NADH + H+ (R01221, EC 1.4.1.27). Catalysed by glycine cleavage system P protein (glycine dehydrogenase) subunit 1: LIP_3637; glycine cleavage system P protein (glycine dehydrogenase) subunit 2: LIP_3636; dihydrolipoyl dehydrogenase: LIP_0199; glycine cleavage system T protein (aminomethyltransferase): LIP_3639; glycine cleavage system H protein: LIP_3638.

## Lipoic acid biosynthesis, animals and bacteria, octanoyl-ACP => dihydrolipoyl-H => dihydrolipoyl-E2 (module M00883, complete in this genome)
1. Octanoyl-[acp] => [Glycine cleavage system H]-N6-octanoyl-L-lysine. Octanoyl-[acp] + Glycine cleavage system H <=> [Glycine cleavage system H]-N6-octanoyl-L-lysine + Acyl-carrier protein (R12428, EC 2.3.1.181). Catalysed by lipoyl(octanoyl) transferase: LIP_3635.
2. [Glycine cleavage system H]-N6-octanoyl-L-lysine => Dihydrolipoylprotein. [Glycine cleavage system H]-N6-octanoyl-L-lysine + [Fe-S] cluster scaffold protein carrying a [4Fe-4S]2+ cluster + 2 S-Adenosyl-L-methionine + 2 Reduced [2Fe-2S] ferredoxin + 8 H+ <=> Dihydrolipoylprotein + [Fe-S] cluster scaffold protein + 2 Hydrogen sulfide + 4 Fe2+ + 2 L-Methionine + 2 5'-Deoxyadenosine + 2 Oxidized [2Fe-2S] ferredoxin (R12424, EC 2.8.1.8). Catalysed by lipoyl synthase: LIP_1216.
3. Dihydrolipoylprotein => Enzyme N6-(dihydrolipoyl)lysine. Dihydrolipoylprotein + Lipoyl-carrier protein E2 <=> Glycine cleavage system H + Enzyme N6-(dihydrolipoyl)lysine (R12432, EC 2.3.1.204). Catalysed by lipoyl-[GcvH]:protein N-lipoyltransferase: LIP_1085.

## Further reactions
* [Lipoyl-carrier protein E2]-N6-octanoyl-L-lysine => Enzyme N6-(dihydrolipoyl)lysine. [Lipoyl-carrier protein E2]-N6-octanoyl-L-lysine + [Fe-S] cluster scaffold protein carrying a [4Fe-4S]2+ cluster + 2 S-Adenosyl-L-methionine + 2 Reduced [2Fe-2S] ferredoxin + 8 H+ <=> Enzyme N6-(dihydrolipoyl)lysine + [Fe-S] cluster scaffold protein + 2 Hydrogen sulfide + 4 Fe2+ + 2 L-Methionine + 2 5'-Deoxyadenosine + 2 Oxidized [2Fe-2S] ferredoxin (R12423, EC 2.8.1.8). Catalysed by lipoyl synthase: LIP_1216.
* Links Enzyme N6-(dihydrolipoyl)lysine + 2-Methylpropanoyl-CoA and [Dihydrolipoyllysine-residue (2-methylpropanoyl)transferase] S-(2-methylpropanoyl)dihydrolipoyllysine. 2-Methylpropanoyl-CoA + Enzyme N6-(dihydrolipoyl)lysine <=> CoA + [Dihydrolipoyllysine-residue (2-methylpropanoyl)transferase] S-(2-methylpropanoyl)dihydrolipoyllysine (R02662, EC 2.3.1.168). Catalysed by 2-oxoisovalerate dehydrogenase E2 component (dihydrolipoyl transacylase): LIP_0825.
* Links Enzyme N6-(dihydrolipoyl)lysine + (S)-2-Methylbutanoyl-CoA and [Dihydrolipoyllysine-residue (2-methylpropanoyl)transferase] S-(2-methylbutanoyl)dihydrolipoyllysine. (S)-2-Methylbutanoyl-CoA + Enzyme N6-(dihydrolipoyl)lysine <=> CoA + [Dihydrolipoyllysine-residue (2-methylpropanoyl)transferase] S-(2-methylbutanoyl)dihydrolipoyllysine (R03174, EC 2.3.1.168). Catalysed by 2-oxoisovalerate dehydrogenase E2 component (dihydrolipoyl transacylase): LIP_0825.
* Links Enzyme N6-(dihydrolipoyl)lysine + 3-Methylbutanoyl-CoA and [Dihydrolipoyllysine-residue (2-methylpropanoyl)transferase] S-(3-methylbutanoyl)dihydrolipoyllysine. 3-Methylbutanoyl-CoA + Enzyme N6-(dihydrolipoyl)lysine <=> CoA + [Dihydrolipoyllysine-residue (2-methylpropanoyl)transferase] S-(3-methylbutanoyl)dihydrolipoyllysine (R04097, EC 2.3.1.168). Catalysed by 2-oxoisovalerate dehydrogenase E2 component (dihydrolipoyl transacylase): LIP_0825.
* Links Thiamin diphosphate + 3-Methyl-2-oxobutanoic acid and 2-Methyl-1-hydroxypropyl-ThPP. 3-Methyl-2-oxobutanoic acid + Thiamin diphosphate <=> 2-Methyl-1-hydroxypropyl-ThPP + CO2 (R07599, EC 1.2.4.4). Catalysed by 2-oxoisovalerate dehydrogenase E1 component subunit alpha: LIP_0823; 2-oxoisovalerate dehydrogenase E1 component subunit beta: LIP_0824.
* Links 2-Methyl-1-hydroxypropyl-ThPP + Enzyme N6-(lipoyl)lysine and Thiamin diphosphate + [Dihydrolipoyllysine-residue (2-methylpropanoyl)transferase] S-(2-methylpropanoyl)dihydrolipoyllysine. 2-Methyl-1-hydroxypropyl-ThPP + Enzyme N6-(lipoyl)lysine <=> [Dihydrolipoyllysine-residue (2-methylpropanoyl)transferase] S-(2-methylpropanoyl)dihydrolipoyllysine + Thiamin diphosphate (R07600, EC 1.2.4.4). Catalysed by 2-oxoisovalerate dehydrogenase E1 component subunit alpha: LIP_0823; 2-oxoisovalerate dehydrogenase E1 component subunit beta: LIP_0824.
* Links Thiamin diphosphate + 4-Methyl-2-oxopentanoate and 3-Methyl-1-hydroxybutyl-ThPP. 4-Methyl-2-oxopentanoate + Thiamin diphosphate <=> 3-Methyl-1-hydroxybutyl-ThPP + CO2 (R07601, EC 1.2.4.4). Catalysed by 2-oxoisovalerate dehydrogenase E1 component subunit alpha: LIP_0823; 2-oxoisovalerate dehydrogenase E1 component subunit beta: LIP_0824.
* Links 3-Methyl-1-hydroxybutyl-ThPP + Enzyme N6-(lipoyl)lysine and Thiamin diphosphate + [Dihydrolipoyllysine-residue (2-methylpropanoyl)transferase] S-(3-methylbutanoyl)dihydrolipoyllysine. 3-Methyl-1-hydroxybutyl-ThPP + Enzyme N6-(lipoyl)lysine <=> [Dihydrolipoyllysine-residue (2-methylpropanoyl)transferase] S-(3-methylbutanoyl)dihydrolipoyllysine + Thiamin diphosphate (R07602, EC 1.2.4.4). Catalysed by 2-oxoisovalerate dehydrogenase E1 component subunit alpha: LIP_0823; 2-oxoisovalerate dehydrogenase E1 component subunit beta: LIP_0824.
* Links Thiamin diphosphate + (S)-3-Methyl-2-oxopentanoic acid and 2-Methyl-1-hydroxybutyl-ThPP. (S)-3-Methyl-2-oxopentanoic acid + Thiamin diphosphate <=> 2-Methyl-1-hydroxybutyl-ThPP + CO2 (R07603, EC 1.2.4.4). Catalysed by 2-oxoisovalerate dehydrogenase E1 component subunit alpha: LIP_0823; 2-oxoisovalerate dehydrogenase E1 component subunit beta: LIP_0824.
* Links 2-Methyl-1-hydroxybutyl-ThPP + Enzyme N6-(lipoyl)lysine and Thiamin diphosphate + [Dihydrolipoyllysine-residue (2-methylpropanoyl)transferase] S-(2-methylbutanoyl)dihydrolipoyllysine. 2-Methyl-1-hydroxybutyl-ThPP + Enzyme N6-(lipoyl)lysine <=> [Dihydrolipoyllysine-residue (2-methylpropanoyl)transferase] S-(2-methylbutanoyl)dihydrolipoyllysine + Thiamin diphosphate (R07604, EC 1.2.4.4). Catalysed by 2-oxoisovalerate dehydrogenase E1 component subunit alpha: LIP_0823; 2-oxoisovalerate dehydrogenase E1 component subunit beta: LIP_0824.

## Modules complete in this genome
* Glycine cleavage system (M00621)
* Pyruvate oxidation, pyruvate => acetyl-CoA (M00307)
* Lipoic acid biosynthesis, animals and bacteria, octanoyl-ACP => dihydrolipoyl-H => dihydrolipoyl-E2 (M00883)
